Organism: Pseudalgibacter alginicilyticus. Proteins placed by automatic annotation (unreviewed entries).

Sub-pathway: 3-deoxy-D-manno-octulosonate from D-ribulose 5-phosphate
Step 2 of 3: 3-deoxy-8-phosphooctulonate synthase (EC 2.5.1.55). Genes: APS56_05795 (A0A0P0D7H0)
  D-arabinose 5-phosphate + phosphoenolpyruvate + H2O = 3-deoxy-alpha-D-manno-2-octulosonate-8-phosphate + phosphate [RHEA:14053]

Pathway: 3-deoxy-D-manno-octulosonate biosynthesis (carbohydrate biosynthesis) in Pseudalgibacter alginicilyticus.
